Lipoprotein biosynthesis (N-acyl transfer) in Tolumonas osonensis

Class: Protein modification. Proteins placed by automatic annotation (unreviewed entries).

Member: apolipoprotein N-acyltransferase (EC 2.3.1.269). Genes: lnt (HNR75_000322, A0A841GA01), lnt (HNR75_001194, A0A841GLE6)
  N-terminal S-1,2-diacyl-sn-glyceryl-L-cysteinyl-[lipoprotein] + a glycerophospholipid = N-acyl-S-1,2-diacyl-sn-glyceryl-L-cysteinyl-[lipoprotein] + a 2-acyl-sn-glycero-3-phospholipid + H(+) [RHEA:48228]
